Proline degradation in Xanthomonas oryzae pv. oryzae PXO99A

Genome GCF_000019585.2 (Gammaproteobacteria); 2 of 2 orthologous groups present.

- AdhE, Succinate-semialdehyde dehydrogenase (COG1012; EC 1.2.1.16): PXO_RS05285 (WP_012444244.1, 489 aa), PXO_RS08840 (WP_012444676.1, 454 aa), PXO_RS11060 (WP_011258930.1, 510 aa), PXO_RS14540 (WP_027703335.1, 501 aa), PXO_RS15685 (WP_012445436.1, 538 aa)
  (1) succinate semialdehyde + NADP(+) + H2O = succinate + NADPH + 2 H(+). (2) succinate semialdehyde + NAD(+) + H2O = succinate + NADH + 2 H(+)
- PutA, Proline dehydrogenase (COG0506; EC 1.5.5.2): PXO_RS02940 (WP_011260487.1, 1066 aa)
  L-proline + a quinone = (S)-1-pyrroline-5-carboxylate + a quinol + H(+)
